# Inositol phosphate metabolism - Cedecea lapagei
KEGG pathway clap00562
Organism: Cedecea lapagei (Prokaryotes > Bacteria > Enterobacteria > Cedecea)
Derived from the reference map by orthology, which does not show that the pathway is active here.
Class: Metabolism > Carbohydrate metabolism

Reactions
  1D-myo-Inositol 3-phosphate => myo-Inositol. 1D-myo-Inositol 3-phosphate + H2O <=> myo-Inositol + Orthophosphate (R01187, EC 3.1.3.25). Catalysed by myo-inositol-1(or 4)-monophosphatase: suhB_1 (NCTC11466_00969), suhB_2 (NCTC11466_02182).
  Inositol 1-phosphate => myo-Inositol. Inositol 1-phosphate + H2O <=> myo-Inositol + Orthophosphate (R01185, EC 3.1.3.25). Catalysed by myo-inositol-1(or 4)-monophosphatase: suhB_1, suhB_2.
  myo-Inositol <=> 2,4,6/3,5-Pentahydroxycyclohexanone. myo-Inositol + NAD+ <=> 2,4,6/3,5-Pentahydroxycyclohexanone + NADH + H+ (R01183, EC 1.1.1.18). Catalysed by myo-inositol 2-dehydrogenase / D-chiro-inositol 1-dehydrogenase: idhA (NCTC11466_00556).
  2,4,6/3,5-Pentahydroxycyclohexanone <=> 3D-3,5/4-Trihydroxycyclohexane-1,2-dione. 2,4,6/3,5-Pentahydroxycyclohexanone <=> 3D-3,5/4-Trihydroxycyclohexane-1,2-dione + H2O (R02782, EC 4.2.1.44). Catalysed by inosose dehydratase: iolE (NCTC11466_00563).
  3D-3,5/4-Trihydroxycyclohexane-1,2-dione => 5-Deoxy-D-glucuronate. 3D-3,5/4-Trihydroxycyclohexane-1,2-dione + H2O <=> 5-Deoxy-D-glucuronate (R08603, EC 3.7.1.22). Catalysed by 3D-(3,5/4)-trihydroxycyclohexane-1,2-dione acylhydrolase (decyclizing): iolD (NCTC11466_00555).
  5-Deoxy-D-glucuronate <=> 2-Deoxy-5-keto-D-gluconic acid (R08503, EC 5.3.1.30). Catalysed by 5-deoxy-glucuronate isomerase: iolB (NCTC11466_00564).
  2-Deoxy-5-keto-D-gluconic acid => 2-Deoxy-5-keto-D-gluconic acid 6-phosphate. 2-Deoxy-5-keto-D-gluconic acid + ATP <=> 2-Deoxy-5-keto-D-gluconic acid 6-phosphate + ADP (R05661, EC 2.7.1.92). Catalysed by 5-dehydro-2-deoxygluconokinase: iolC_1 (NCTC11466_00562).
  3-Oxopropanoate => Acetyl-CoA. 3-Oxopropanoate + CoA + NAD+ <=> Acetyl-CoA + CO2 + NADH + H+ (R00705, EC 1.2.1.18, 1.2.1.27). Catalysed by malonate-semialdehyde dehydrogenase (acetylating) / methylmalonate-semialdehyde dehydrogenase: mmsA_2 (NCTC11466_00554).
  3-Oxopropanoate => Acetyl-CoA. 3-Oxopropanoate + CoA + NADP+ <=> Acetyl-CoA + CO2 + NADPH + H+ (R00706, EC 1.2.1.18). Catalysed by malonate-semialdehyde dehydrogenase (acetylating) / methylmalonate-semialdehyde dehydrogenase: mmsA_2.
  Glycerone phosphate => D-Glyceraldehyde 3-phosphate. D-Glyceraldehyde 3-phosphate <=> Glycerone phosphate (R01015, EC 5.3.1.1). Catalysed by triosephosphate isomerase (TIM): tpiA (NCTC11466_04502).
  myo-Inositol 4-phosphate => myo-Inositol. myo-Inositol 4-phosphate + H2O <=> myo-Inositol + Orthophosphate (R01186, EC 3.1.3.25). Catalysed by myo-inositol-1(or 4)-monophosphatase: suhB_1, suhB_2.
  1D-chiro-Inositol <=> 1-Keto-D-chiro-inositol. 1D-chiro-Inositol + NAD+ <=> 1-Keto-D-chiro-inositol + NADH + H+ (R09951, EC 1.1.1.369). Catalysed by myo-inositol 2-dehydrogenase / D-chiro-inositol 1-dehydrogenase: idhA.
